DNA replication in Fusarium verticillioides 7600

Class: Genetic information processing. Proteins placed by automatic annotation (unreviewed entries).

Member: ribonucleoside-diphosphate reductase (EC 1.17.4.1). Genes: FVEG_04844 (W7M6X5)
  a 2'-deoxyribonucleoside 5'-diphosphate + [thioredoxin]-disulfide + H2O = a ribonucleoside 5'-diphosphate + [thioredoxin]-dithiol [RHEA:23252]
